L-tyrosine biosynthesis in Pleomassaria siparia CBS 279.74

Class: Amino-acid biosynthesis. Proteins placed by automatic annotation (unreviewed entries).

Sub-pathway: (4-hydroxyphenyl)pyruvate from prephenate (NADP(+) route)
Step 1 of 1: prephenate dehydrogenase (NADP(+)) (EC 1.3.1.13). Genes: K504DRAFT_373318 (A0A6G1KID0)
  prephenate + NADP(+) = 3-(4-hydroxyphenyl)pyruvate + CO2 + NADPH [RHEA:21640]
